Organism: Davidia involucrata
Source: MapMan bin assignment (PLAZA 5.0)

Genes assigned to this bin (1):
- Dinv12921

MapMan bin: Cell wall organisation > cell wall proteins > expansin activities > beta-class expansin
Identifier: 21.4.2.3
Parent bin: Cell wall organisation > cell wall proteins > expansin activities
